# Biotin metabolism - Cellulomonas xiejunii
KEGG pathway cxie00780
Organism: Cellulomonas xiejunii (Prokaryotes > Bacteria > Actinomycetota > Cellulomonas)
Projected from a reference pathway through KEGG orthologs, so not all of it need apply to this organism.
Class: Metabolism > Metabolism of cofactors and vitamins

Biotin (vitamin H or vitamin B7) is the essential cofactor of biotin-dependent carboxylases, such as pyruvate carboxylase and acetyl-CoA carboxylase. Mammals cannot synthesize biotin, while in bacteria, fungi, and plants it is synthesized from pimelate thioester through different pathways. In E. coli and many organisms, pimelate thioester is derived from malonyl-ACP. The pathway starts with the methylation to malonyl-ACP methyl ester, followed by the fatty acid chain elongation cycle to form pimeloyl-ACP methyl ester, which is then demethylated to form pimeloyl-ACP. Pimeloyl-ACP is converted to biotin through the final four steps in the biotin bicyclic ring assembly, which are conserved among biotin-producing organisms. In B. subtilis, biotin is derived from pimeloyl-ACP formed by oxidative cleavage of long-chain acyl-ACPs. Some bacteria synthesize biotin from pimeloyl-CoA derived from pimelate. Biotin is covalently attached to biotin-dependent carboxylase by biotin protein ligase, also known as holocarboxylase synthase in mammals, to form an active holocarboxylase. After degradation of the biotinylated carboxylase into biocytin, it is further degraded by biotinidase to release free biotin, which is recycled in holocarboxylase synthesis. Biotin is catabolized by beta-oxidation of the valeric acid side chain or oxidation of sulfur in the heterocyclic ring.

## Reactions
* Malonyl-[acp] methyl ester => 3-Ketoglutaryl-[acp] methyl ester. Malonyl-[acp] methyl ester + Malonyl-[acyl-carrier protein] <=> 3-Ketoglutaryl-[acp] methyl ester + CO2 + Acyl-carrier protein (R10115, EC 2.3.1.179). Catalysed by 3-oxoacyl-[acyl-carrier-protein] synthase II: NP048_10935, NP048_18840.
* 3-Ketoglutaryl-[acp] methyl ester => 3-Hydroxyglutaryl-[acp] methyl ester. 3-Ketoglutaryl-[acp] methyl ester + NADPH + H+ <=> 3-Hydroxyglutaryl-[acp] methyl ester + NADP+ (R10116, EC 1.1.1.100). Catalysed by 3-oxoacyl-[acyl-carrier protein] reductase: NP048_01435, NP048_15060, NP048_15290, fabG (NP048_18675).
* Glutaryl-[acp] methyl ester => 3-Ketopimeloyl-[acp] methyl ester. Glutaryl-[acp] methyl ester + Malonyl-[acyl-carrier protein] <=> 3-Ketopimeloyl-[acp] methyl ester + CO2 + Acyl-carrier protein (R10119, EC 2.3.1.179). Catalysed by 3-oxoacyl-[acyl-carrier-protein] synthase II: NP048_10935, NP048_18840.
* 3-Ketopimeloyl-[acp] methyl ester => 3-Hydroxypimeloyl-[acp] methyl ester. 3-Ketopimeloyl-[acp] methyl ester + NADPH + H+ <=> 3-Hydroxypimeloyl-[acp] methyl ester + NADP+ (R10120, EC 1.1.1.100). Catalysed by 3-oxoacyl-[acyl-carrier protein] reductase: NP048_01435, NP048_15060, NP048_15290, fabG.
* Biotin => Biotinyl-5'-AMP. ATP + Biotin <=> Diphosphate + Biotinyl-5'-AMP (R01074, EC 6.3.4.15). Catalysed by BirA family transcriptional regulator, biotin operon repressor / biotin---[acetyl-CoA-carboxylase] ligase: NP048_05310.
* Biotinyl-5'-AMP => Holo-[carboxylase]. Biotinyl-5'-AMP + Apo-[carboxylase] <=> AMP + Holo-[carboxylase] (R05145, EC 6.3.4.15). Catalysed by BirA family transcriptional regulator, biotin operon repressor / biotin---[acetyl-CoA-carboxylase] ligase: NP048_05310.
